NADH dehydrogenase in Heliomicrobium modesticaldum Ice1 ATCC 51547

Genome GCF_000019165.1 (Clostridia); 12 of 15 orthologous groups present.

- NuoB, NADH:ubiquinone oxidoreductase 20 kD subunit (chain B) or related Fe-S oxidoreductase (COG0377; EC 7.1.1.2): HM1_RS09940 (WP_012283253.1, 175 aa)
- NuoD, NADH:ubiquinone oxidoreductase 49 kD subunit (chain D) (COG0649; EC 7.1.1.2): HM1_RS09950 (WP_012283255.1, 364 aa)
- NuoK, NADH:ubiquinone oxidoreductase subunit 11 or 4L (chain K) (COG0713; EC 7.1.1.2): HM1_RS09970 (WP_041313706.1, 107 aa)
- NuoA, NADH:ubiquinone oxidoreductase subunit 3 (chain A) (COG0838; EC 7.1.1.2): HM1_RS09935 (WP_012283252.1, 118 aa)
- NuoJ, NADH:ubiquinone oxidoreductase subunit 6 (chain J) (COG0839; EC 7.1.1.2): HM1_RS09965 (WP_012283258.1, 170 aa)
- NuoC, NADH:ubiquinone oxidoreductase 27 kD subunit (chain C) (COG0852; EC 7.1.1.2): HM1_RS09945 (WP_064504631.1, 154 aa)
- NuoH, NADH:ubiquinone oxidoreductase subunit 1 (chain H) (COG1005; EC 7.1.1.2): HM1_RS09955 (WP_012283256.1, 358 aa)
- NuoN, NADH:ubiquinone oxidoreductase subunit 2 (chain N) (COG1007; EC 7.1.1.2): HM1_RS09985 (WP_012283262.1, 472 aa)
- NuoM, NADH:ubiquinone oxidoreductase subunit 4 (chain M) (COG1008; EC 7.1.1.2): HM1_RS09980 (WP_012283261.1, 505 aa)
- NuoL, Membrane H+-translocase/NADH:ubiquinone oxidoreductase subunit 5 (chain L)/Multisubunit Na+/H+ antiporter, MnhA subunit (COG1009; EC 7.1.1.2): HM1_RS09975 (WP_012283260.1, 638 aa)
- NuoI, Formate hydrogenlyase subunit 6/NADH:ubiquinone oxidoreductase 23 kD subunit (chain I) (COG1143; EC 7.1.1.2): HM1_RS02575 (WP_049754010.1, 381 aa), HM1_RS04300 (WP_236995063.1, 610 aa), HM1_RS09960 (WP_012283257.1, 147 aa), HM1_RS15165 (WP_012282549.1, 54 aa)
- NuoF, NADH:ubiquinone oxidoreductase, NADH-binding 51 kD subunit (chain F) (COG1894; EC 7.1.1.2): HM1_RS04300 (WP_236995063.1, 610 aa), HM1_RS07840 (WP_012282818.1, 659 aa)
Not found in this genome: NuoG (COG1034), NuoE (COG1905), NDUFA12 (COG3761)
